Erythritol degradation in Roseicitreum antarcticum

Class: Carbohydrate metabolism. Proteins placed by automatic annotation (unreviewed entries).

Member: L-erythrulose-1-phosphate isomerase (EC 5.3.1.33). Genes: tpiA (SAMN04488238_103388, A0A1H2WIH6)
  L-erythrulose 1-phosphate = D-erythrulose 4-phosphate [RHEA:49588]
